Organism: Homo sapiens

Components:
IRF9 (Interferon regulatory factor 9, UniProt Q00978)
GLIPR2 (Golgi-associated plant pathogenesis-related protein 1, UniProt Q9H4G4)
WARS2 (Tryptophan--tRNA ligase, mitochondrial, UniProt Q9UGM6)

hu.MAP: huMAP3_03104.1
Evidence: machine learning method evidence used in automatic assertion (ECO:0008004)

Complex: Predicted complex GLIPR2-IRF9-WARS2
Complex Portal accession: CPX-22816